A KEGG organism pathway
Organism: Arcanobacterium haemolyticum (Prokaryotes > Bacteria > Actinomycetota > Arcanobacterium)
The steps and any description are KEGG's general ones. This genome's genes are matched to them by orthology.

Reactions
  Succinate <=> Fumarate. Quinone + Succinate <=> Hydroquinone + Fumarate (R02164, EC 1.3.5.1). Catalysed by succinate dehydrogenase flavoprotein subunit: Arch_1331; succinate dehydrogenase iron-sulfur subunit: Arch_1330; succinate dehydrogenase cytochrome b subunit: Arch_1332.
  Pyruvate => Acetyl-CoA. Acetyl-CoA + Formate <=> CoA + Pyruvate (R00212, EC 2.3.1.54). Catalysed by formate C-acetyltransferase: Arch_0430.

This pathway is Butanoate metabolism - Arcanobacterium haemolyticum.
KEGG pathway ahe00650
Class: Metabolism > Carbohydrate metabolism
